L-histidine biosynthesis in Kytococcus sedentarius DSM 20547

Class: Amino-acid biosynthesis. Proteins placed by automatic annotation (unreviewed entries).

Sub-pathway: L-histidine from 5-phospho-alpha-D-ribose 1-diphosphate
Step 1 of 9: ATP phosphoribosyltransferase (EC 2.4.2.17). Genes: hisG (Ksed_09660, C7NG12)
  1-(5-phospho-beta-D-ribosyl)-ATP + diphosphate = 5-phospho-alpha-D-ribose 1-diphosphate + ATP [RHEA:18473]
Step 3 of 9: phosphoribosyl-AMP cyclohydrolase (EC 3.5.4.19); phosphoribosyl-ATP diphosphatase (EC 3.6.1.31). Genes: hisI (Ksed_09730, C7NG19)
  1-(5-phospho-beta-D-ribosyl)-5'-AMP + H2O = 1-(5-phospho-beta-D-ribosyl)-5-[(5-phospho-beta-D-ribosylamino)methylideneamino]imidazole-4-carboxamide [RHEA:20049]
  1-(5-phospho-beta-D-ribosyl)-ATP + H2O = 1-(5-phospho-beta-D-ribosyl)-5'-AMP + diphosphate + H(+) [RHEA:22828]
Step 4 of 9: 1-(5-phosphoribosyl)-5-[(5-phosphoribosylamino)methylideneamino]imidazole-4-carboxamide isomerase (EC 5.3.1.16). Genes: hisA (Ksed_09710, C7NG17)
  1-(5-phospho-beta-D-ribosyl)-5-[(5-phospho-beta-D-ribosylamino)methylideneamino]imidazole-4-carboxamide = 5-[(5-phospho-1-deoxy-D-ribulos-1-ylimino)methylamino]-1-(5-phospho-beta-D-ribosyl)imidazole-4-carboxamide [RHEA:15469]
Step 5 of 9: imidazole glycerol-phosphate synthase (EC 4.3.2.10). Genes: hisF (Ksed_09720, C7NG18)
  5-[(5-phospho-1-deoxy-D-ribulos-1-ylimino)methylamino]-1-(5-phospho-beta-D-ribosyl)imidazole-4-carboxamide + L-glutamine = D-erythro-1-(imidazol-4-yl)glycerol 3-phosphate + 5-amino-1-(5-phospho-beta-D-ribosyl)imidazole-4-carboxamide + L-glutamate + H(+) [RHEA:24793]
Step 5 of 9: imidazole glycerol-phosphate synthase (EC 4.3.2.10); glutaminase (EC 3.5.1.2). Genes: hisH (Ksed_09700, C7NG16)
  5-[(5-phospho-1-deoxy-D-ribulos-1-ylimino)methylamino]-1-(5-phospho-beta-D-ribosyl)imidazole-4-carboxamide + L-glutamine = D-erythro-1-(imidazol-4-yl)glycerol 3-phosphate + 5-amino-1-(5-phospho-beta-D-ribosyl)imidazole-4-carboxamide + L-glutamate + H(+) [RHEA:24793]
  L-glutamine + H2O = L-glutamate + NH4(+) [RHEA:15889]
Step 6 of 9: imidazoleglycerol-phosphate dehydratase (EC 4.2.1.19); histidinol-phosphatase (EC 3.1.3.15). Genes: hisB (Ksed_09690, C7NG15)
  D-erythro-1-(imidazol-4-yl)glycerol 3-phosphate = 3-(imidazol-4-yl)-2-oxopropyl phosphate + H2O [RHEA:11040]
  L-histidinol phosphate + H2O = L-histidinol + phosphate [RHEA:14465]
Step 9 of 9: histidinol dehydrogenase (EC 1.1.1.23). Genes: hisD (Ksed_09670, C7NG13)
  L-histidinol + 2 NAD(+) + H2O = L-histidine + 2 NADH + 3 H(+) [RHEA:20641]
